Tricarboxylic acid cycle in Amycolatopsis camponoti

Class: Carbohydrate metabolism. Proteins placed by automatic annotation (unreviewed entries).

Sub-pathway: isocitrate from oxaloacetate
Step 1 of 2: citrate synthase (unknown stereospecificity) (EC 2.3.3.16); citrate (Si)-synthase (EC 2.3.3.1). Genes: AA23TX_00226 (A0A6I8LHR7)
  oxaloacetate + acetyl-CoA + H2O = citrate + CoA + H(+) [RHEA:16845]
Step 2 of 2: aconitate hydratase (EC 4.2.1.3). Genes: AA23TX_10063 (A0A6I8M5U6)
  citrate = D-threo-isocitrate [RHEA:10336]

Sub-pathway: succinyl-CoA from 2-oxoglutarate (dehydrogenase route)
Step 1 of 1: dihydrolipoyllysine-residue succinyltransferase (EC 2.3.1.61); oxoglutarate dehydrogenase (succinyl-transferring) (EC 1.2.4.2). Genes: AA23TX_00717 (A0A6I8LJ95)
  N(6)-[(R)-dihydrolipoyl]-L-lysyl-[protein] + succinyl-CoA = N(6)-[(R)-S(8)-succinyldihydrolipoyl]-L-lysyl-[protein] + CoA [RHEA:15213]
  N(6)-[(R)-lipoyl]-L-lysyl-[protein] + 2-oxoglutarate + H(+) = N(6)-[(R)-S(8)-succinyldihydrolipoyl]-L-lysyl-[protein] + CO2 [RHEA:12188]

Sub-pathway: succinate from succinyl-CoA (ligase route)
Step 1 of 1: succinate--CoA ligase (ADP-forming) (EC 6.2.1.5); succinate--CoA ligase (GDP-forming) (EC 6.2.1.4). Genes: sucD (AA23TX_04002, A0A6I8LPI7), sucC (AA23TX_04003, A0A6I8LPP7), sucD (AA23TX_09199, A0A6I8M6B0), sucC (AA23TX_09198, A0A6I8M8Q8)
  succinate + ATP + CoA = succinyl-CoA + ADP + phosphate [RHEA:17661]
  GTP + succinate + CoA = succinyl-CoA + GDP + phosphate [RHEA:22120]

Sub-pathway: fumarate from succinate (eukaryal route)
Step 1 of 1: succinate dehydrogenase (EC 1.3.5.1). Genes: AA23TX_09253 (A0A6I8M3J7)
  a quinone + succinate = fumarate + a quinol [RHEA:40523]

Sub-pathway: (S)-malate from fumarate
Step 1 of 1: fumarate hydratase (EC 4.2.1.2). Genes: fumC (AA23TX_00599, A0A6I8LGZ9)
  (S)-malate = fumarate + H2O [RHEA:12460]

Not placed at a step:
Other members. Genes: AA23TX_00201 (A0A6I8LED8), AA23TX_04195 (A0A6I8LMY8)
